Selenocysteinyl-tRNA(Sec) biosynthesis in Pluvianellus socialis

Class: Aminoacyl-tRNA biosynthesis. Proteins placed by automatic annotation (unreviewed entries).

Sub-pathway: selenocysteinyl-tRNA(Sec) from L-seryl-tRNA(Sec) (archaeal/eukaryal route)
Step 2 of 2: O-phospho-L-seryl-tRNA(Sec):L-selenocysteinyl-tRNA synthase (EC 2.9.1.2). Genes: Sepsecs (PLUSOC_R09569, A0A7L3D175)
  O-phospho-L-seryl-tRNA(Sec) + selenophosphate + H2O = L-selenocysteinyl-tRNA(Sec) + 2 phosphate [RHEA:25041]
